Hormone signaling, transport, and metabolism

Organism: Oryza sativa Indica Group
Source: Plant Reactome R-OSI-2744341

Inferred computationally, by protein orthology, from the curated rice pathway; names of forms and residue numbers follow that pathway's proteins.

Parent pathway: Metabolism and regulation
Contains the pathways:
- Strigolactone biosynthesis (followed by: Strigolactone signaling)
- Strigolactone signaling
- IAA biosynthesis I
- IAA biosynthesis II
- IAA biosynthesis VI (via indole-3-acetamide)
- Brassinosteroid biosynthesis II
- Trans-zeatin biosynthesis
- Cytokinins 7-N-glucoside biosynthesis
- Cytokinins 9-N-glucoside biosynthesis
- Cytokinins-O-glucoside biosynthesis
- Jasmonic acid biosynthesis
- Jasmonic acid signaling
- GA12 biosynthesis
- Gibberellin biosynthesis I (non C-3, non C-13 hydroxylation)
- Gibberellin biosynthesis II (early C-3 hydroxylation)
- Gibberellin biosynthesis III (early C-13 hydroxylation)
- ABA biosynthesis and mediated signaling
- Abscisic acid homeostasis
- Ethylene biosynthesis and signaling
- Brassinosteroid signaling
- Gibberellin signaling
- Salicylic acid signaling
- Auxin signalling
- Auxin transport

Participating genes (sub-pathways included) (332): ACO1, AOC, ARF23, BGIOSGA000451, BGIOSGA000598, BGIOSGA000624, BGIOSGA000639, BGIOSGA000812, BGIOSGA000826, BGIOSGA000839, BGIOSGA000916, BGIOSGA000921, BGIOSGA001046, BGIOSGA001088, BGIOSGA001391, BGIOSGA001725, BGIOSGA001769, BGIOSGA001977, BGIOSGA002109, BGIOSGA002161, BGIOSGA002172, BGIOSGA002207, BGIOSGA002212, BGIOSGA002304, BGIOSGA002327, BGIOSGA002345, BGIOSGA002387, BGIOSGA002640, BGIOSGA002720, BGIOSGA002875, BGIOSGA002876, BGIOSGA002877, BGIOSGA002924, BGIOSGA002927, BGIOSGA002939, BGIOSGA002981, BGIOSGA003050, BGIOSGA003067, BGIOSGA003122, BGIOSGA003134, BGIOSGA003803, BGIOSGA004027, BGIOSGA004096, BGIOSGA004101, BGIOSGA004246, BGIOSGA004276, BGIOSGA004292, BGIOSGA004401, BGIOSGA004522, BGIOSGA004692, BGIOSGA004789, BGIOSGA004814, BGIOSGA005099, BGIOSGA005300, BGIOSGA005360, BGIOSGA005635, BGIOSGA005697, BGIOSGA005930, BGIOSGA006606, BGIOSGA006796, BGIOSGA006827, BGIOSGA006838, BGIOSGA006854, BGIOSGA006874, BGIOSGA006900, BGIOSGA006902, BGIOSGA006905, BGIOSGA006958, BGIOSGA007030, BGIOSGA007539, BGIOSGA007637, BGIOSGA007921, BGIOSGA008092, BGIOSGA008165, BGIOSGA008236, BGIOSGA008429, BGIOSGA008489, BGIOSGA008496, BGIOSGA008680, BGIOSGA008829, BGIOSGA008953, BGIOSGA009079, BGIOSGA009088, BGIOSGA009237, BGIOSGA009246, BGIOSGA009360, BGIOSGA009392, BGIOSGA009538, BGIOSGA009667, BGIOSGA009672, BGIOSGA009886, BGIOSGA010095, BGIOSGA010196, BGIOSGA010254, BGIOSGA010406, BGIOSGA010464, BGIOSGA010559, BGIOSGA010585, BGIOSGA010844, BGIOSGA010850, BGIOSGA011032, BGIOSGA011089, BGIOSGA011314, BGIOSGA011381, BGIOSGA011640, BGIOSGA011770, BGIOSGA011781, BGIOSGA011868, BGIOSGA011980, BGIOSGA012067, BGIOSGA012324, BGIOSGA012535, BGIOSGA012546, BGIOSGA012571, BGIOSGA012657, BGIOSGA012883, BGIOSGA012944, BGIOSGA013214, BGIOSGA013421, BGIOSGA013429, BGIOSGA013621, BGIOSGA013659, BGIOSGA013672, BGIOSGA013766, BGIOSGA013797, BGIOSGA013849, BGIOSGA013895, BGIOSGA013925, BGIOSGA014036, BGIOSGA014119, BGIOSGA014158, BGIOSGA014179, BGIOSGA014511, BGIOSGA014605, BGIOSGA014617, BGIOSGA015185, BGIOSGA015346, BGIOSGA015474, BGIOSGA015604, BGIOSGA015794, BGIOSGA015795, BGIOSGA015886, BGIOSGA015962, BGIOSGA015995, BGIOSGA016467, BGIOSGA016491, BGIOSGA016514, BGIOSGA016551, BGIOSGA016775, BGIOSGA016886, BGIOSGA016934, BGIOSGA016941, BGIOSGA016963, BGIOSGA016994, BGIOSGA017063, BGIOSGA017085, BGIOSGA017260, BGIOSGA017453, BGIOSGA017503, BGIOSGA017578, BGIOSGA017659, BGIOSGA017689, BGIOSGA017706, BGIOSGA017742, BGIOSGA017849, BGIOSGA018307, BGIOSGA018648, BGIOSGA018793, BGIOSGA018825, BGIOSGA019250, BGIOSGA019432, BGIOSGA019854, BGIOSGA019942, BGIOSGA019953, BGIOSGA020022, BGIOSGA020188, BGIOSGA020343, BGIOSGA020357, BGIOSGA020371, BGIOSGA020457, BGIOSGA020633, BGIOSGA020682, BGIOSGA020778, BGIOSGA021008, BGIOSGA021009, BGIOSGA021011, BGIOSGA021249, BGIOSGA021834, BGIOSGA021835, BGIOSGA022020, BGIOSGA022107, BGIOSGA022116, BGIOSGA022338, BGIOSGA022468, BGIOSGA022592, BGIOSGA022834, BGIOSGA022844, BGIOSGA022845, BGIOSGA023413, BGIOSGA023429, BGIOSGA023490, BGIOSGA023694, BGIOSGA023939, BGIOSGA023978, BGIOSGA024525, BGIOSGA024526, BGIOSGA024779, BGIOSGA025001, BGIOSGA025137, BGIOSGA025169, BGIOSGA025436, BGIOSGA025439, BGIOSGA025441, BGIOSGA025442, BGIOSGA025495, BGIOSGA025520, BGIOSGA025736, BGIOSGA025978, BGIOSGA026421, BGIOSGA026428, BGIOSGA026444, BGIOSGA026514, BGIOSGA026598, BGIOSGA026705, BGIOSGA026896, BGIOSGA026944, BGIOSGA027623, BGIOSGA027639, BGIOSGA027681, BGIOSGA027858, BGIOSGA027967, BGIOSGA028033, BGIOSGA028120, BGIOSGA028498, BGIOSGA028635, BGIOSGA028637, BGIOSGA028654, BGIOSGA028797, BGIOSGA028862, BGIOSGA028967, BGIOSGA028970, BGIOSGA029200, BGIOSGA029292, BGIOSGA029426, BGIOSGA029477, BGIOSGA029533, BGIOSGA029545, BGIOSGA029789, BGIOSGA029796, BGIOSGA029897, BGIOSGA030440, BGIOSGA030488, BGIOSGA030517, BGIOSGA030594, BGIOSGA030630, BGIOSGA030701, BGIOSGA030958, BGIOSGA031237, BGIOSGA031238, BGIOSGA031313, BGIOSGA031968, BGIOSGA032028, BGIOSGA032502, BGIOSGA033127, BGIOSGA033142, BGIOSGA033248, BGIOSGA033350, BGIOSGA033386, BGIOSGA033410, BGIOSGA033481, BGIOSGA033493, BGIOSGA033582, BGIOSGA033679, BGIOSGA033832, BGIOSGA033916, BGIOSGA034480, BGIOSGA034541, BGIOSGA034546, BGIOSGA034612, BGIOSGA034955, BGIOSGA035021, BGIOSGA035288, BGIOSGA035823, BGIOSGA035890, BGIOSGA035923, BGIOSGA036014, BGIOSGA036047, BGIOSGA036199, BGIOSGA036456, BGIOSGA036617, BGIOSGA037430, BGIOSGA037504, BGIOSGA037580, BGIOSGA037772, BGIOSGA037804, BGIOSGA037886, BGIOSGA038718, BGIOSGA040160, BGIOSGA040468, BGIOSGA040489, BGIOSGA040592, BZR1, COI1A, COI2, GATA18, GATA19, IAA13, IAA4, IAA5, ILI1, ILL1, OsI_006296, OsI_17065, PDC1, PDC2, PP2A1, PP2A4, SLR1, TI11D, TIFY10B, TIFY10C, TIFY11A, TIFY11C, TIFY11E, TIFY5, TIFY6A, TIFY9, WRKY24, WRKY45-2, WRKY62, WRKY71, WRKY76